Path2Models BMID000000141787: Reactions with no subsystem (part 4 of 5)
Organism: Psychrobacter sp. (strain PRwf-1)
667 reactions and 377 genes.

407. MNXR23893_i, EC 4.2.1.59
   a (R)-3-hydroxy-cis-vaccenoyl-[acp] <-> a cis-vaccen-2-enoyl-[acp] + H2O  (intracellular)

408. MNXR64031_i, EC 1.1.1.100
   H(+) + a cis,cis-delta13,25-3-oxo-C44:2-[acp] + NADPH <-> a cis,cis-delta13,25-3-hydroxyC44:2-[acp] + NADP(+)  (intracellular)
   Genes: MetaCyc_GHZF_467_MONOMER or MetaCyc_GHZF_1411_MONOMER

409. MNXR64012_i, EC 1.1.1.100
   H(+) + a cis-delta19-3-oxo-C38:1-[acp] + NADPH <-> a cis-delta19-3-hydroxyC38:1-[acp] + NADP(+)  (intracellular)
   Genes: MetaCyc_GHZF_467_MONOMER

410. MNXR64021_i, EC 1.1.1.100
   H(+) + a cis-delta11-3-oxo-C30:1-[acp] + NADPH <-> a cis-delta11-3-hydroxyC30:1-[acp] + NADP(+)  (intracellular)
   Genes: MetaCyc_GHZF_467_MONOMER

411. MNXR64035_i, EC 1.1.1.100
   H(+) + a cis-delta9-3-oxo-C28:1-[acp] + NADPH <-> a cis-delta9-3-hydroxyC28:1-[acp] + NADP(+)  (intracellular)
   Genes: MetaCyc_GHZF_467_MONOMER

412. MNXR64079_i, EC 1.1.1.100
   H(+) + a cis,cis-delta17,29-3-oxo-C48:2-[acp] + NADPH <-> a cis,cis-delta17,29-3-hydroxyC48:2-[acp] + NADP(+)  (intracellular)
   Genes: MetaCyc_GHZF_467_MONOMER or MetaCyc_GHZF_1411_MONOMER

413. MNXR21506_i, EC 1.1.1.100
   H(+) + a 3-oxo-glutaryl-[acp] methyl ester + NADPH <-> a 3R-hydroxyglutaryl-[acp] methyl ester + NADP(+)  (intracellular)
   Genes: MetaCyc_GHZF_467_MONOMER

414. MNXR23888_i, EC 1.1.1.100
   H(+) + a 3-oxo-petroslinoyl-[acp] + NADPH <-> a (R)-3-hydroxypetroselinoyl-[acp] + NADP(+)  (intracellular)
   Genes: MetaCyc_GHZF_467_MONOMER

415. MNXR23889_i, EC 4.2.1.-
   a petrosel-2-enoyl-[acp] + H2O <-> a (R)-3-hydroxypetroselinoyl-[acp]  (intracellular)

416. MNXR64039_i, EC 1.1.1.100
   H(+) + a cis-delta13-3-oxo-C32:1-[acp] + NADPH <-> a cis-delta13-3-hydroxyC32:1-[acp] + NADP(+)  (intracellular)
   Genes: MetaCyc_GHZF_467_MONOMER

417. MNXR64051_i, EC 1.1.1.100
   H(+) + a cis-delta15-3-oxo-C34:1-[acp] + NADPH <-> a cis-delta15-3-hydroxyC34:1-[acp] + NADP(+)  (intracellular)
   Genes: MetaCyc_GHZF_467_MONOMER

418. MNXR64059_i, EC 1.1.1.100
   H(+) + a cis,cis-delta19,37-3-oxo-C56:2-[acp] + NADPH <-> a cis,cis-delta19,37-3-hydroxy-C56:2-[acp] + NADP(+)  (intracellular)
   Genes: MetaCyc_GHZF_467_MONOMER or MetaCyc_GHZF_1411_MONOMER

419. MNXR64065_i, EC 1.1.1.100
   H(+) + a cis,cis-delta15,27-3-oxo-C46:2-[acp] + NADPH <-> a cis,cis-delta15,27-3-hydroxyC46:2-[acp] + NADP(+)  (intracellular)
   Genes: MetaCyc_GHZF_467_MONOMER or MetaCyc_GHZF_1411_MONOMER

420. MNXR64073_i, EC 1.1.1.100
   H(+) + a cis,cis-delta9,27-3-oxo-C46:2-[acp] + NADPH <-> a cis,cis-delta9,27-3-hydroxyC46:2-[acp] + NADP(+)  (intracellular)
   Genes: MetaCyc_GHZF_467_MONOMER or MetaCyc_GHZF_1411_MONOMER

421. MNXR64052_i, EC 1.1.1.100
   H(+) + a cis-delta7-3-oxo-C26:1-[acp] + NADPH <-> a cis-delta7-3-hydroxyC26:1-[acp] + NADP(+)  (intracellular)
   Genes: MetaCyc_GHZF_467_MONOMER

422. MNXR24130_i, EC 1.1.1.100
   H(+) + a 3-oxo-cis-Δ5-dodecenoyl-[acp] + NADPH <-> a 3R-hydroxy cis Δ5-dodecenoyl-[acp] + NADP(+)  (intracellular)
   Genes: MetaCyc_GHZF_467_MONOMER or MetaCyc_GHZF_1411_MONOMER

423. MNXR24131_i, EC 4.2.1.59
   a trans-Δ3-cis-Δ5-dodecenoyl-[acp] + H2O <-> a 3R-hydroxy cis Δ5-dodecenoyl-[acp]  (intracellular)

424. MNXR64011_i, EC 1.1.1.100
   H(+) + a cis,cis-delta13,31-3-oxo-C50:2-[acp] + NADPH <-> a cis,cis-delta13,31-3-hydroxy C50:2-[acp] + NADP(+)  (intracellular)
   Genes: MetaCyc_GHZF_467_MONOMER or MetaCyc_GHZF_1411_MONOMER

425. MNXR64037_i, EC 1.1.1.100
   H(+) + a cis,cis-delta9,21-3-oxo-C40:2-[acp] + NADPH <-> a cis,cis-delta9,21-3-hydroxyC40:2-[acp] + NADP(+)  (intracellular)
   Genes: MetaCyc_GHZF_467_MONOMER or MetaCyc_GHZF_1411_MONOMER

426. MNXR64025_i, EC 1.1.1.100
   H(+) + a cis,cis-delta17,35-3-oxo-C54:2-[acp] + NADPH <-> a cis,cis-delta17,35-3-hydroxyC54:2-[acp] + NADP(+)  (intracellular)
   Genes: MetaCyc_GHZF_467_MONOMER or MetaCyc_GHZF_1411_MONOMER

427. MNXR64058_i, EC 1.1.1.100
   H(+) + a cis,cis-delta5,17-3-oxo-C36:2-[acp] + NADPH <-> a cis,cis-delta5,17-3-hydroxyC36:2[acp] + NADP(+)  (intracellular)
   Genes: MetaCyc_GHZF_467_MONOMER or MetaCyc_GHZF_1411_MONOMER

428. MNXR64075_i, EC 1.1.1.100
   H(+) + a cis,cis-delta11,23-3-oxo-C42:2-[acp] + NADPH <-> a cis,cis-delta11,23-3-hydroxyC42:2-[acp] + NADP(+)  (intracellular)
   Genes: MetaCyc_GHZF_467_MONOMER or MetaCyc_GHZF_1411_MONOMER

429. MNXR24381_i, EC 1.3.1.-
   a (1'-hydroxy-3',5'-dioxo-2'-(3''-oxobutanoyl)cyclohexyl)-3,5-dioxohexanethioate-[PKS-acp] + NADPH <-> a (1',5'-dihydroxy-3'-oxo-2'-(3''-oxobutanoyl)cyclohexyl)-3,5-dioxohexanethioate-[PKS-acp] + NADP(+)  (intracellular)
   Genes: MetaCyc_GHZF_1200_MONOMER or MetaCyc_GHZF_1904_MONOMER

430. MNXR64196_i, EC 2.3.1.117
   H2O + (S)-2,3,4,5-tetrahydrodipicolinate(2-) + succinyl-CoA <-> CoA + L-2-succinylamino-6-oxoheptanedioate(3-)  (intracellular)
   Genes: MetaCyc_GHZF_915_MONOMER

431. MNXR23934_i, EC 1.3.1.9
   H(+) + NADH(2-) + a trans-octadec-2-enoyl-[acp] <-> a stearoyl-[acp] + NAD(+)  (intracellular)

432. RXN3O-5304
   a stearoyl-[acp] + CoA <-> stearoyl-CoA(4-) + holo-[acyl-carrier protein]  (intracellular)
   Genes: MetaCyc_GHZF_592_MONOMER or MetaCyc_GHZF_2116_MONOMER

433. MNXR64033_i, EC 2.3.1.41
   a cis-delta7-C26:1-[acp] + a malonyl-[acp] <-> a cis-delta9-3-oxo-C28:1-[acp] + CO(2) + holo-[acyl-carrier protein]  (intracellular)
   Genes: MetaCyc_GHZF_1480_MONOMER

434. MNXR37413_i, EC 2.3.1.41
   a 3-oxo-pimelyl-[acp] methyl ester + CO(2) + holo-[acyl-carrier protein] <-> a glutaryl-[acp] methyl ester + a malonyl-[acp]  (intracellular)
   Genes: MetaCyc_GHZF_1480_MONOMER

435. MNXR64084_i, EC 2.3.1.41
   a cis-delta15-C34:1-[acp] + a malonyl-[acp] <-> a cis-delta17-3-oxo-C36:1-[acp] + CO(2) + holo-[acyl-carrier protein]  (intracellular)
   Genes: MetaCyc_GHZF_1480_MONOMER

436. MNXR64009_i, EC 2.3.1.41
   a cis-delta17-C36:1-[acp] + a malonyl-[acp] <-> a cis-delta19-3-oxo-C38:1-[acp] + CO(2) + holo-[acyl-carrier protein]  (intracellular)
   Genes: MetaCyc_GHZF_1480_MONOMER

437. MNXR64020_i, EC 2.3.1.41
   a cis-delta11-3-oxo-C30:1-[acp] + CO(2) + holo-[acyl-carrier protein] <-> a cis-delta9-C28:1-[acp] + a malonyl-[acp]  (intracellular)
   Genes: MetaCyc_GHZF_1480_MONOMER

438. MNXR64045_i, EC 2.3.1.41
   a cis-delta5-C24:1-[acp] + a malonyl-[acp] <-> a cis-delta7-3-oxo-C26:1-[acp] + CO(2) + holo-[acyl-carrier protein]  (intracellular)
   Genes: MetaCyc_GHZF_1480_MONOMER

439. MNXR64034_i, EC 2.3.1.41
   a cis-delta11-C30:1-[acp] + a malonyl-[acp] <-> a cis-delta13-3-oxo-C32:1-[acp] + CO(2) + holo-[acyl-carrier protein]  (intracellular)
   Genes: MetaCyc_GHZF_1480_MONOMER

440. MNXR37931_i
   a cis-Δ3-decenoyl-[acp] + a malonyl-[acp] <-> a 3-oxo-cis-Δ5-dodecenoyl-[acp] + CO(2) + holo-[acyl-carrier protein]  (intracellular)

441. MNXR64047_i, EC 2.3.1.41
   a cis-delta13-C32:1-[acp] + a malonyl-[acp] <-> a cis-delta15-3-oxo-C34:1-[acp] + CO(2) + holo-[acyl-carrier protein]  (intracellular)
   Genes: MetaCyc_GHZF_1480_MONOMER

442. MNXR64038_i, EC 2.3.1.41
   a cis-docos-3-enoyl-[acp] + a malonyl-[acp] <-> a cis-delta5-3-oxo-C24:1-[acp] + CO(2) + holo-[acyl-carrier protein]  (intracellular)
   Genes: MetaCyc_GHZF_1480_MONOMER

443. MNXR37790_i
   a 3-oxo-petroslinoyl-[acp] + CO(2) + holo-[acyl-carrier protein] <-> a Δ4-hexadecenoyl-[acp] + a malonyl-[acp]  (intracellular)

444. MNXR62388_i, EC 2.3.1.180
   a 3-oxo-glutaryl-[acp] methyl ester + CoA + CO(2) <-> a malonyl-[acp] + malonyl-CoA methyl ester  (intracellular)

445. MNXR47463_i, EC 2.3.1.41
   CO(2) + an acetoacetyl-[acp] + holo-[acyl-carrier protein] <-> acetyl-[acyl-carrier protein] + a malonyl-[acp]  (intracellular)
   Genes: MetaCyc_GHZF_592_MONOMER or MetaCyc_GHZF_2116_MONOMER

446. MNXR62017_i, EC 2.3.1.39
   H(+) + holo-[acyl-carrier protein] + malonyl-CoA <-> CoA + a malonyl-[acp]  (intracellular)
   Genes: MetaCyc_GHZF_466_MONOMER or MetaCyc_GHZF_592_MONOMER or MetaCyc_GHZF_2116_MONOMER

447. MNXR63775_i, EC 3.1.2.14
   H2O + a stearoyl-[acp] <-> H(+) + stearate + holo-[acyl-carrier protein]  (intracellular)

448. MNXR24112_i, EC 1.2.4.1
   H(+) + pyruvate + a [pyruvate dehydrogenase E2 protein] N6-lipoyl-L-lysine <-> CO(2) + a [pyruvate dehydrogenase E2 protein] N6-S-acetyldihydrolipoyl-L-lysine  (intracellular)
   Genes: MetaCyc_GHZF_1426_MONOMER

449. MNXR62612_i
   Thiamine diphosphate + a [pyruvate dehydrogenase E2 protein] N6-S-acetyldihydrolipoyl-L-lysine <-> a [pyruvate dehydrogenase E2 protein] N6-lipoyl-L-lysine + 2-Hydroxyethyl-ThPP  (intracellular)
   Genes: MetaCyc_GHZF_1426_MONOMER

450. 2-Acetolactate pyruvate-lyase (carboxylating), EC 2.2.1.6
   pyruvate + 2-Hydroxyethyl-ThPP <-> H(+) + 2-acetyllactate + Thiamine diphosphate  (intracellular)
   Genes: PsycPRwf_0609 or PsycPRwf_0610

451. MNXR64061_i, EC 6.4.1.3
   H(+) + 2-carboxyl-cerotoyl-CoA <-> hexacosanoyl-CoA + CO(2)  (intracellular)
   Genes: MetaCyc_GHZF_2115_MONOMER

452. MNXR23091_i, EC 1.2.1.-
   2 H2O + L-1-piperideine-6-carboxylate + NAD(+) <-> H(+) + NADH(2-) + L-2-aminoadipate  (intracellular)
   Genes: MetaCyc_GHZF_1261_MONOMER

453. MNXR62107_i, EC 1.8.1.-
   H2O + NAD(+) + a primary alcohol <-> H(+) + NADH(2-) + alkyl hydroperoxide  (intracellular)
   Genes: MetaCyc_GHZF_575_MONOMER or MetaCyc_GHZF_1801_MONOMER

454. MNXR22144_i, EC 3.1.1.32
   H2O + 1-palmitoyl-2-linoleoyl-phosphatidylcholine <-> H(+) + palmitate + 2-18:2(9Z,12Z)-lysophosphatidylcholine  (intracellular)

455. MNXR61623_i, EC 2.8.3.9
   acetoacetate + butanoyl-CoA <-> butyrate + acetoacetyl-CoA  (intracellular)
   Genes: MetaCyc_GHZF_1738_MONOMER

456. MNXR61851_i, EC 2.3.1.9
   CoA + acetoacetyl-CoA <-> 2 acetyl-CoA(4-)  (intracellular)
   Genes: MetaCyc_GHZF_1206_MONOMER or MetaCyc_GHZF_1412_MONOMER or MetaCyc_GHZF_2051_MONOMER

457. MNXR20687_i
   acetoacetate + L-3-aminobutanoyl-CoA(3-) <-> acetyl-CoA(4-) + (5S)-5-amino-3-oxohexanoic acid zwitterion  (intracellular)

458. MNXR62627_i, EC 2.3.1.16
   CoA + 3-oxohexanoyl-CoA <-> acetyl-CoA(4-) + butanoyl-CoA  (intracellular)
   Genes: MetaCyc_GHZF_2147_MONOMER

459. MNXR63950_i, EC 2.3.1.16, 2.3.1.n11
   CoA + 3-oxo-5,6-dehydrosuberyl-CoA <-> acetyl-CoA(4-) + 2,3-dehydroadipyl-CoA  (intracellular)
   Genes: MetaCyc_GHZF_2147_MONOMER

460. MNXR63951_i, EC 4.2.1.17
   H2O + 2,3-dehydroadipyl-CoA <-> 3-hydroxyadipyl-CoA  (intracellular)
   Genes: MetaCyc_GHZF_303_MONOMER or MetaCyc_GHZF_921_MONOMER or MetaCyc_GHZF_1102_MONOMER or MetaCyc_GHZF_2114_MONOMER or MetaCyc_GHZF_8_MONOMER or MetaCyc_GHZF_304_MONOMER or MetaCyc_GHZF_397_MONOMER

461. MNXR55229_i
   3 H(+) + acetyl-CoA(4-) + 3-hydroxyadipyl-CoA <-> CoA + 2-[(1R,6S)-1,6-dihydroxycyclohexa-2,4-dien-1-yl]acetyl-coA + 2 H2O  (intracellular)
   Genes: MetaCyc_GHZF_303_MONOMER or MetaCyc_GHZF_921_MONOMER or MetaCyc_GHZF_1102_MONOMER or MetaCyc_GHZF_2114_MONOMER

462. MNXR63213_i, EC 2.3.1.174
   CoA + 3-oxoadipyl-CoA(5-) <-> acetyl-CoA(4-) + succinyl-CoA  (intracellular)
   Genes: MetaCyc_GHZF_2147_MONOMER

463. MNXR61879_i, EC 2.3.1.109
   H(+) + CoA + N(2)-(3-carboxylatopropionyl)-L-arginine(1-) <-> L-argininium(1+) + succinyl-CoA  (intracellular)

464. MNXR61630_i, EC 2.8.3.5
   3-oxo monocarboxylic acid + succinyl-CoA <-> 3-oxo-fatty acyl-CoA(4-) + succinate(2-)  (intracellular)
   Genes: MetaCyc_GHZF_1738_MONOMER or MetaCyc_GHZF_1739_MONOMER

465. MNXR61995_i, EC 2.3.1.16
   CoA + 3-oxo-fatty acyl-CoA(4-) <-> acetyl-CoA(4-) + a 2,3,4-saturated fatty acyl CoA  (intracellular)
   Genes: MetaCyc_GHZF_2147_MONOMER

466. MNXR22325_i, EC 2.3.1.16
   CoA + 3,22-dioxochol-4-en-24-oyl-CoA <-> acetyl-CoA(4-) + 3-oxo-23,24-bisnorchol-4-en-22-oyl-CoA  (intracellular)
   Genes: MetaCyc_GHZF_2147_MONOMER

467. MNXR63113_i, EC 2.3.1.16
   CoA + 3-oxodecanoyl-CoA <-> acetyl-CoA(4-) + octanoyl-CoA(4-)  (intracellular)

468. MNXR21332_i, EC 2.3.1.16
   CoA + 4-hydroxybenzoyl-acetyl-CoA <-> acetyl-CoA(4-) + 4-hydroxybenzoyl-CoA(4-)  (intracellular)
   Genes: MetaCyc_GHZF_2147_MONOMER

469. MNXR22346_i, EC 3.1.2.-
   H2O + 3-[(3aS,4S,5R,7aS)-5-hydroxy-7a-methyl-1-oxo-octahydro-1H-inden-4-yl]-3-oxopropanoyl-CoA <-> H(+) + 3-[(3aS,4S,5R,7aS)-5-hydroxy-7a-methyl-1-oxo-octahydro-1H-indene-4-carboxylate + acetyl-CoA(4-)  (intracellular)

470. MNXR61852_i, EC 6.4.1.2
   H(+) + ADP + phosphate + malonyl-CoA <-> acetyl-CoA(4-) + ATP + bicarbonate  (intracellular)
   Genes: MetaCyc_GHZF_1688_MONOMER or MetaCyc_GHZF_1689_MONOMER or MetaCyc_GHZF_2277_MONOMER or MetaCyc_GHZF_2278_MONOMER

471. R07641, EC 6.3.4.16, 6.3.5.5
   2 H(+) + carbamoyl phosphate(2-) + 2 ADP + phosphate <-> NH4(+) + 2 ATP + bicarbonate  (intracellular)
   Genes: MetaCyc_GHZF_852_MONOMER or MetaCyc_GHZF_2112_MONOMER or MetaCyc_GHZF_853_MONOMER

472. MNXR6776_i, EC 4.1.1.31
   oxaloacetate + phosphate <-> bicarbonate + phosphoenolpyruvate  (intracellular)
   Genes: MetaCyc_GHZF_571_MONOMER

473. MNXR20175_i, EC 6.3.4.14
   H(+) + a carboxylated-biotinylated [BCCP dimer] + ADP + phosphate <-> ATP + bicarbonate + a biotinylated [BCCP dimer]  (intracellular)
   Genes: MetaCyc_GHZF_1689_MONOMER or MetaCyc_GHZF_2278_MONOMER

474. MNXR62080_i, EC 6.4.1.3
   H(+) + ADP + phosphate + (S)-methylmalonyl-CoA <-> ATP + bicarbonate + propanoyl-CoA  (intracellular)
   Genes: MetaCyc_GHZF_2115_MONOMER

475. MNXR62672_i, EC 2.3.1.176
   CoA + 3,24-dioxocholest-4-en-26-oyl-CoA <-> 3-oxochol-4-en-24-oyl-CoA + propanoyl-CoA  (intracellular)
   Genes: MetaCyc_GHZF_2147_MONOMER

476. MNXR62625_i, EC 2.3.1.9
   CoA + β-ketovaleryl-CoA <-> acetyl-CoA(4-) + propanoyl-CoA  (intracellular)
   Genes: MetaCyc_GHZF_1206_MONOMER or MetaCyc_GHZF_1412_MONOMER or MetaCyc_GHZF_2051_MONOMER

477. MNXR62028_i, EC 2.3.1.9
   CoA + 2-methylacetoacetyl-CoA(4-) <-> acetyl-CoA(4-) + propanoyl-CoA  (intracellular)
   Genes: MetaCyc_GHZF_1206_MONOMER or MetaCyc_GHZF_1412_MONOMER or MetaCyc_GHZF_2051_MONOMER

478. MNXR61478_i, EC 2.3.3.5
   H2O + oxaloacetate + propanoyl-CoA <-> H(+) + CoA + (2S,3S)-2-methylcitrate(3-)  (intracellular)
   Genes: MetaCyc_GHZF_1218_MONOMER

479. MNXR63875_i, EC 6.4.1.2
   a biotinylated [BCCP dimer] + malonyl-CoA <-> a carboxylated-biotinylated [BCCP dimer] + acetyl-CoA(4-)  (intracellular)

480. MNXR22800_i
   2 a biotinylated [BCCP monomer] <-> a biotinylated [BCCP dimer]  (intracellular)

481. L-Amino-acid:oxygen oxidoreductase (deaminating), EC 1.4.3.1, 1.4.3.11, 1.4.3.2, 1.4.3.3, 1.4.3.7
   H2O + an L-amino acid + dioxygen <-> NH4(+) + hydrogen peroxide + a 2-oxocarboxylate  (intracellular)
   Genes: MetaCyc_GHZF_2428_MONOMER

482. RCH2NH2:oxygen oxidoreductase(deaminating)(flavin-containing), EC 1.4.3.10, 1.4.3.12, 1.4.3.21, 1.4.3.22, 1.4.3.4, 1.4.3.5, 1.4.3.8
   H2O + dioxygen + an alkylamine <-> H(+) + NH4(+) + hydrogen peroxide + aldehyde  (intracellular)
   Genes: MetaCyc_GHZF_1196_MONOMER

483. MNXR24226_i
   H(+) + NH4(+) <-> NH4(+)  (intracellular)

484. MNXR37222_i, EC 2.5.1.61
   4 H(+) + H2O + 4 porphobilinogen(1-) <-> 4 H(+) + 4 NH4(+) + hydroxymethylbilane  (intracellular)
   Genes: MetaCyc_GHZF_2333_MONOMER

485. MNXR32575_i, EC 4.2.1.75
   H2O + uroporphyrinogen III(8-) <-> hydroxymethylbilane  (intracellular)

486. MNXR64188_i, EC 6.2.1.4
   H(+) + CoA + succinate(2-) + GTP <-> GDP(2-) + phosphate + succinyl-CoA  (intracellular)
   Genes: MetaCyc_GHZF_275_MONOMER

487. MNXR61980_i, EC 2.3.1.46
   CoA + O-succinyl-L-homoserinate(1-) <-> L-homoserine zwitterion + succinyl-CoA  (intracellular)

488. MNXR64187_i, EC 6.2.1.5
   ADP + phosphate + succinyl-CoA <-> CoA + succinate(2-) + ATP  (intracellular)
   Genes: MetaCyc_GHZF_275_MONOMER or MetaCyc_GHZF_274_MONOMER

489. Itaconate:CoA ligase (GDP-forming), EC 6.2.1.4
   H(+) + CoA + itaconate(2-) + GTP <-> itaconyl-CoA(5-) + GDP(2-) + phosphate  (intracellular)
   Genes: MetaCyc_GHZF_275_MONOMER

490. MNXR55552_i, EC 2.7.6.5
   H(+) + guanosine 3',5'-bis(diphosphate) + AMP <-> ATP + GDP(2-)  (intracellular)
   Genes: MetaCyc_GHZF_392_MONOMER or MetaCyc_GHZF_585_MONOMER

491. MNXR63988_i, EC 1.17.4.-
   H2O + dGDP + an oxidized NrdH glutaredoxin-like protein <-> GDP(2-) + a reduced NrdH glutaredoxin-like protein  (intracellular)

492. MNXR62119_i, EC 1.17.4.-
   CDP + an oxidized NrdH glutaredoxin-like protein <-> H2O + dCDP + a reduced NrdH glutaredoxin-like protein  (intracellular)

493. MNXR63986_i, EC 1.17.4.-
   UDP + a reduced NrdH glutaredoxin-like protein <-> H2O + dUDP + an oxidized NrdH glutaredoxin-like protein  (intracellular)

494. MNXR63987_i, EC 1.17.4.-
   H2O + dADP + an oxidized NrdH glutaredoxin-like protein <-> ADP + a reduced NrdH glutaredoxin-like protein  (intracellular)

495. MNXR10776_i, EC 3.1.1.13, 3.1.1.2, 3.1.1.3
   H(+) + butyrate + 1,2-dibutyrin <-> tributyrin + H2O  (intracellular)
   Genes: MetaCyc_GHZF_1992_MONOMER

496. MNXR11020_i, EC 1.1.3.6
   cholesterol + dioxygen <-> hydrogen peroxide + cholest-5-en-3-one  (intracellular)
   Genes: MetaCyc_GHZF_70_MONOMER

497. MNXR22310_i, EC 5.3.3.1
   cholest-4-en-3-one <-> cholest-5-en-3-one  (intracellular)
   Genes: MetaCyc_GHZF_70_MONOMER

498. MNXR22261_i, EC 1.4.3.19
   H(+) + 2-iminoacetate + hydrogen peroxide <-> glycine + dioxygen  (intracellular)
   Genes: MetaCyc_GHZF_484_MONOMER

499. MNXR63160_i, EC 3.4.11.2
   H2O + 4-hydroxy-2-nonenal-[Cys-Gly] conjugate <-> glycine + 4-hydroxy-2-nonenal-[L-Cys] conjugate  (intracellular)
   Genes: MetaCyc_GHZF_938_MONOMER

500. MNXR36124_i, EC 3.4.11.2
   S-alkyl-L-cysteine + glycine <-> a [Cys-Gly]-S-conjugate + H2O  (intracellular)
   Genes: MetaCyc_GHZF_938_MONOMER

501. MNXR19333_i, EC 1.13.12.16
   nitroethane + dioxygen <-> nitrite + acetaldehyde + MNXM9214_i  (intracellular)
   Genes: MetaCyc_GHZF_29_MONOMER

502. MNXR1047_i, EC 1.11.1.6
   2 H2O + acetaldehyde <-> hydrogen peroxide + ethanol  (intracellular)
   Genes: MetaCyc_GHZF_672_MONOMER or MetaCyc_GHZF_1875_MONOMER

503. MNXR23435_i, EC 3.1.3.1
   ethanol + phosphate <-> ethyl phosphate(2-) + H2O  (intracellular)
   Genes: MetaCyc_GHZF_22_MONOMER or MetaCyc_GHZF_333_MONOMER or MetaCyc_GHZF_2406_MONOMER

504. MNXR9226_i, EC 3.7.1.12
   H2O + cobalt-precorrin-5A <-> H(+) + cobalt-precorrin-5B + acetaldehyde  (intracellular)

505. MNXR9218_i, EC 2.1.1.195
   2 H(+) + S-adenosyl-L-homocysteine + cobalt-precorrin-6A <-> S-adenosyl-L-methionine + cobalt-precorrin-5B  (intracellular)

506. MNXR37817_i, EC 2.1.1.133
   S-adenosyl-L-homocysteine + cobalt-precorrin-5A <-> S-adenosyl-L-methionine + cobalt-precorrin-4  (intracellular)
   Genes: MetaCyc_GHZF_1572_MONOMER

507. MNXR37816_i, EC 2.1.1.131
   H(+) + S-adenosyl-L-methionine + cobalt-precorrin-3 <-> S-adenosyl-L-homocysteine + cobalt-precorrin-4  (intracellular)

508. MNXR37815_i, EC 2.1.1.151
   H(+) + S-adenosyl-L-homocysteine + cobalt-precorrin-3 <-> S-adenosyl-L-methionine + cobalt-precorrin-2  (intracellular)

509. MNXR57397_i, EC 2.1.1.187
   H(+) + N1-methylguanine745 in 23S rRNA + S-adenosyl-L-homocysteine <-> guanine745 in 23S rRNA + S-adenosyl-L-methionine  (intracellular)
   Genes: MetaCyc_GHZF_141_MONOMER

510. MNXR24120_i, EC 2.4.99.17
   2 H(+) + an epoxyqueuosine34 in tRNA + adenine + L-methionine zwitterion <-> a 7-aminomethyl-7-deazaguanosine34 in tRNA + S-adenosyl-L-methionine  (intracellular)
   Genes: MetaCyc_GHZF_1964_MONOMER

511. MNXR63854_i, EC 2.4.2.29
   7-ammoniomethyl-7-deazaguanine + a guanine34 in tRNA <-> a 7-aminomethyl-7-deazaguanosine34 in tRNA + guanine  (intracellular)
   Genes: MetaCyc_GHZF_1967_MONOMER

512. MNXR24172_i, EC 3.2.2.1
   H2O + guanosine <-> aldehydo-D-ribose + guanine  (intracellular)

513. MNXR24255_i
   beta-D-ribose <-> aldehydo-D-ribose  (intracellular)

514. MNXR22786_i
   H(+) + ribose-1-arsenate + dihydrolipoate <-> lipoate + aldehydo-D-ribose + arsenite(1-)  (intracellular)
   Genes: MetaCyc_GHZF_690_MONOMER

515. MNXR20082_i, EC 3.2.2.7
   H2O + adenosine <-> adenine + aldehydo-D-ribose  (intracellular)

516. MNXR5507_i, EC 3.2.2.-
   H2O + cytidine <-> aldehydo-D-ribose + cytosine  (intracellular)

517. MNXR6175_i, EC 3.2.2.3
   H2O + uridine <-> uracil + aldehydo-D-ribose  (intracellular)

518. MNXR24137_i, EC 3.2.2.27
   uracil + an AP(apurinic or apyrimidinic) site created by glycosylic bond cleavage <-> a DNA with uracil  (intracellular)
   Genes: MetaCyc_GHZF_1619_MONOMER

519. MNXR62085_i, EC 2.4.2.29
   H(+) + queuine + a guanine34 in tRNA <-> guanine + queuosine at position 34 of a tRNA  (intracellular)
   Genes: MetaCyc_GHZF_1967_MONOMER

520. MNXR49556_i
   an epoxyqueuosine34 in tRNA <-> queuosine at position 34 of a tRNA  (intracellular)
   Genes: MetaCyc_GHZF_470_MONOMER

521. MNXR49698_i, EC 2.1.1.-
   S-adenosyl-L-homocysteine + a methylated methyl acceptor <-> S-adenosyl-L-methionine + a demethylated methyl acceptor  (intracellular)

522. S-Adenosyl-L-methionine:unsaturated-phospholipid methyltransferase (cyclizing), EC 2.1.1.79
   H(+) + S-adenosyl-L-homocysteine + a phospholipid cyclopropane fatty acid <-> a phospholipid olefinic fatty acid + S-adenosyl-L-methionine  (intracellular)
   Genes: MetaCyc_GHZF_1197_MONOMER

523. MNXR63937_i
   S-adenosyl-L-homocysteine + a protein containing methylthiolated aspartate <-> S-adenosyl-L-methionine + protein polypeptide chain  (intracellular)
   Genes: MetaCyc_GHZF_1836_MONOMER

524. MNXR61742_i, EC 3.4.11.15, 3.4.11.20, 3.4.11.21, 3.4.11.3, 3.4.11.6, 3.4.18.1, 3.4.21.-, 3.4.21.1, 3.4.21.10, 3.4.21.100, 3.4.21.102, 3.4.21.103, 3.4.21.106, 3.4.21.107, 3.4.21.108, 3.4.21.109, 3.4.21.112, 3.4.21.117, 3.4.21.118, 3.4.21.12, 3.4.21.19, 3.4.21.2, 3.4.21.20, 3.4.21.25, 3.4.21.26, 3.4.21.3, 3.4.21.34, 3.4.21.35, 3.4.21.36, 3.4.21.37, 3.4.21.39, 3.4.21.4, 3.4.21.48, 3.4.21.49, 3.4.21.50, 3.4.21.53, 3.4.21.57, 3.4.21.59, 3.4.21.61, 3.4.21.62, 3.4.21.63, 3.4.21.64, 3.4.21.65, 3.4.21.66, 3.4.21.67, 3.4.21.70, 3.4.21.71, 3.4.21.76, 3.4.21.78, 3.4.21.79, 3.4.21.80, 3.4.21.81, 3.4.21.82, 3.4.21.90, 3.4.21.91, 3.4.21.92, 3.4.21.93, 3.4.21.94, 3.4.21.96, 3.4.21.97, 3.4.21.99, 3.4.22.1, 3.4.22.10, 3.4.22.15, 3.4.22.16, 3.4.22.2, 3.4.22.25, 3.4.22.27, 3.4.22.3, 3.4.22.30, 3.4.22.31, 3.4.22.32, 3.4.22.33, 3.4.22.34, 3.4.22.35, 3.4.22.37, 3.4.22.38, 3.4.22.39, 3.4.22.41, 3.4.22.42, 3.4.22.43, 3.4.22.44, 3.4.22.46, 3.4.22.47, 3.4.22.48, 3.4.22.50, 3.4.22.51, 3.4.22.52, 3.4.22.6, 3.4.22.67, 3.4.22.7, 3.4.22.8, 3.4.23.1, 3.4.23.12, 3.4.23.16, 3.4.23.18, 3.4.23.19, 3.4.23.2, 3.4.23.20, 3.4.23.21, 3.4.23.22, 3.4.23.23, 3.4.23.24, 3.4.23.25, 3.4.23.26, 3.4.23.28, 3.4.23.29, 3.4.23.3, 3.4.23.30, 3.4.23.31, 3.4.23.32, 3.4.23.34, 3.4.23.40, 3.4.23.41, 3.4.23.42, 3.4.23.44, 3.4.23.47, 3.4.23.49, 3.4.23.5, 3.4.24.1, 3.4.24.11, 3.4.24.12, 3.4.24.15, 3.4.24.17, 3.4.24.18, 3.4.24.20, 3.4.24.21, 3.4.24.22, 3.4.24.23, 3.4.24.24, 3.4.24.25, 3.4.24.26, 3.4.24.27, 3.4.24.28, 3.4.24.29, 3.4.24.30, 3.4.24.31, 3.4.24.33, 3.4.24.34, 3.4.24.35, 3.4.24.36, 3.4.24.37, 3.4.24.38, 3.4.24.39, 3.4.24.40, 3.4.24.41, 3.4.24.42, 3.4.24.43, 3.4.24.44, 3.4.24.45, 3.4.24.46, 3.4.24.47, 3.4.24.48, 3.4.24.49, 3.4.24.50, 3.4.24.51, 3.4.24.52, 3.4.24.53, 3.4.24.54, 3.4.24.6, 3.4.24.60, 3.4.24.61, 3.4.24.62, 3.4.24.63, 3.4.24.65, 3.4.24.66, 3.4.24.67, 3.4.24.69, 3.4.24.72, 3.4.24.73, 3.4.24.74, 3.4.24.78, 3.4.24.81, 3.4.24.83, 3.4.24.85, 3.4.25.1, 5.3.4.1
   protein polypeptide chain <-> a peptide  (intracellular)
   Genes: MetaCyc_GHZF_129_MONOMER or MetaCyc_GHZF_320_MONOMER or MetaCyc_GHZF_1452_MONOMER or MetaCyc_GHZF_1010_MONOMER or MetaCyc_GHZF_311_MONOMER or MetaCyc_GHZF_2019_MONOMER

525. MNXR61739_i, EC 3.4.11.1, 3.4.11.14, 3.4.11.16, 3.4.11.9, 3.4.16.5, 3.4.17.1, 3.4.17.18, 3.4.17.19
   H2O + a peptide <-> an L-amino acid + a peptide  (intracellular)
   Genes: MetaCyc_GHZF_53_MONOMER

526. MNXR61958_i, EC 2.3.2.2
   5-L-glutamyl amino acid + a peptide <-> a (5-L-glutamyl)-L-peptide + an L-amino acid  (intracellular)
   Genes: MetaCyc_GHZF_1395_MONOMER

527. MNXR61786_i, EC 3.4.21.89
   H2O + a peptide with a leader sequence <-> a leader sequence + a peptide  (intracellular)
   Genes: MetaCyc_GHZF_382_MONOMER

528. MNXR61809_i, EC 3.4.24.57
   H2O + a O-sialoglycoprotein <-> a peptide  (intracellular)
   Genes: MetaCyc_GHZF_370_MONOMER

529. MNXR61744_i, EC 3.4.11.18
   H2O + a protein with N-terminal methionine <-> L-methionine zwitterion + a peptide  (intracellular)
   Genes: MetaCyc_GHZF_567_MONOMER

530. O-acetyl-L-homoserine:methanethiol 3-amino-3-carboxypropyltransferase, EC 2.5.1.49, 4.2.99.10
   H(+) + acetate + L-methionine zwitterion <-> methanethiol + O-acetyl-L-homoserine zwitterion  (intracellular)
   Genes: MetaCyc_GHZF_1885_MONOMER

531. RXN-14007
   1-methylthio-xylulose 5-phosphate: C6H11O7PS + 2 H(+) <-> 1-deoxy-D-xylulose 5-phosphate(2-) + methanethiol  (intracellular)

532. R07464
   4-methyl-5-(2-phosphonatooxyethyl)thiazole(2-) <-> C15815 + 1-deoxy-D-xylulose 5-phosphate(2-) + L-tyrosine zwitterion  (intracellular)
   Genes: PsycPRwf_1839

533. R07465
   2-iminoacetate + C15815 + L-tyrosine zwitterion <-> 4-methyl-5-(2-phosphonatooxyethyl)thiazole(2-)  (intracellular)
   Genes: PsycPRwf_1839

534. RXN-13907
   L-phenylalanine + 10-formyltetrahydrofolate(2-) + dioxygen <-> L-tyrosine zwitterion + 10-formyltetrahydrofolate-4a-carbinolamine: C20H21N7O8  (intracellular)
   Genes: MetaCyc_GHZF_1061_MONOMER

535. L-phenylalanine,tetrahydrobiopterin:oxygen oxidoreductase(4-hydroxylating), EC 1.14.16.1
   5,6,7,8-tetrahydrobiopterin + dioxygen + L-phenylalanine <-> 4a-hydroxytetrahydrobiopterin + L-tyrosine zwitterion  (intracellular)
   Genes: MetaCyc_GHZF_1061_MONOMER

536. MNXR63596_i, EC 1.8.4.11
   thioredoxin + a protein-L-methionine-(S)-S-oxide <-> thioredoxin disulfide + H2O + L-methionine zwitterion  (intracellular)
   Genes: MetaCyc_GHZF_294_MONOMER or MetaCyc_GHZF_835_MONOMER or MetaCyc_GHZF_1396_MONOMER

537. O3-acetyl-L-serine:thiosulfate 2-amino-2-carboxyethyltransferase (reducing, L-cysteine-forming), EC 2.5.1.47, 2.5.1.49, 4.2.99.8
   H(+) + thioredoxin + trioxidosulfanidosulfate(1-) + O-acetyl-L-serine zwitterion <-> thioredoxin disulfide + acetate + L-cysteine zwitterion + HSO(3)(-)  (intracellular)
   Genes: PsycPRwf_0386 or PsycPRwf_1846